Lipopolysaccharide biosynthesis in Selenomonas flueggei ATCC 43531
Subsystem of AGORA2 Selenomonas flueggei ATCC 43531, a genome-scale metabolic model of Selenomonas flueggei ATCC 43531, version 2.01. It holds 30 reactions and 15 genes.

1. 3-deoxy-D-manno-octulosonic-acid 8-phosphate synthease, reversible, EC 2.5.1.55
   D-Arabinose 5-phosphate + H2O + Phosphoenolpyruvate <-> 3-Deoxy-D-manno-octulosonate 8-phosphate + phosphate  (cytosol)
   Genes: HMPREF0908_RS04060

2. 3-deoxy-manno-octulosonate-8-phosphatase, EC 3.1.3.45
   H2O + 3-Deoxy-D-manno-octulosonate 8-phosphate -> 3-Deoxy-D-manno-2-octulosonate + phosphate  (cytosol)
   Genes: HMPREF0908_RS04050

3. 3-deoxy-manno-octulosonate cytidylyltransferase, EC 2.7.7.38
   CTP + 3-Deoxy-D-manno-2-octulosonate -> CMP-3-deoxy-D-manno-octulosonate + Diphosphate  (cytosol)
   Genes: HMPREF0908_RS04065

4. 3-deoxy-D-manno-octulosonic acid transferase, EC 2.4.99.13
   CMP-3-deoxy-D-manno-octulosonate + KDO-lipid IV(A) <-> CMP + H+ + KDO(2)-lipid IV(A)  (cytosol)

5. Endotoxin Synthesis (lauroyl transferase), EC 2.3.1.-
   Dodecanoyl-ACP (n-C12:0ACP) + KDO(2)-lipid IV(A) -> acyl carrier protein + KDO(2)-lipid IV(A) with laurate  (cytosol)
   Genes: HMPREF0908_RS04045 or HMPREF0908_RS08780

6. Endotoxin Synthesis (myristoyl transferase), EC 2.3.1.-
   KDO(2)-lipid IV(A) with laurate + Myristoyl-ACP (n-C14:0ACP) -> acyl carrier protein + KDO(2)-lipid (A)  (cytosol)

7. heptosyltransferase I (LPS core synthesis), EC 2.4.1.-
   ADP-L-glycero-D-manno-heptose + KDO(2)-lipid (A) -> ADP + H+ + heptosyl-kdo2-lipidA  (cytosol)
   Genes: HMPREF0908_RS05860

8. heptosyltransferase II (LPS core synthesis), EC 2.4.1.-
   ADP-L-glycero-D-manno-heptose + heptosyl-kdo2-lipidA -> ADP + H+ + heptosyl-heptosyl-kdo2-lipidA  (cytosol)
   Genes: HMPREF0908_RS08360 or HMPREF0908_RS05855 or HMPREF0908_RS05850

9. LPS heptose kinase I (LPS core synthesis), EC 2.7.1.166
   ATP + heptosyl-heptosyl-kdo2-lipidA -> ADP + H+ + phospho-heptosyl-heptosyl-kdo2-lipidA  (cytosol)

10. heptosyltransferase III (LPS core synthesis), EC 2.4.1.-
   ADP-L-glycero-D-manno-heptose + phospho-heptosyl-heptosyl-kdo2-lipidA -> ADP + H+ + heptosyl-phospho-heptosyl-heptosyl-kdo2-lipidA  (cytosol)

11. LPS heptose kinase II (LPS core synthesis), EC 2.7.1.167
   ATP + heptosyl-phospho-heptosyl-heptosyl-kdo2-lipidA -> ADP + H+ + phospho-heptosyl-phospho-heptosyl-heptosyl-kdo2-lipidA  (cytosol)

12. 3-deoxy-D-manno-octulosonic acid transferase III (LPS core biosynthesis), EC 2.4.99.12
   CMP-3-deoxy-D-manno-octulosonate + phospho-heptosyl-phospho-heptosyl-heptosyl-kdo2-lipidA -> CMP + H+ + kdo-phospho-heptosyl-phospho-heptosyl-heptosyl-kdo2-lipidA  (cytosol)

13. rhamnosyltransferase I (LPS core biosynthesis), EC 2.4.1.-
   dTDP-L-rhamnose + kdo-phospho-heptosyl-phospho-heptosyl-heptosyl-kdo2-lipidA -> dTDP + H+ + inner core oligosaccharide lipid A (E coli)  (cytosol)

14. glucosyltransferase I (LPS core synthesis), EC 2.4.1.-
   inner core oligosaccharide lipid A (E coli) + UDPglucose -> glucosyl-inner core oligosaccharide lipid A + H+ + UDP  (cytosol)

15. galactosyltransferase I (LPS core synthesis), EC 2.4.1.-
   glucosyl-inner core oligosaccharide lipid A + UDPglucose -> galactosyl-glucosyl-inner core oligosaccharide lipid A + H+ + UDP  (cytosol)

16. glucosyltransferase II (LPS core synthesis), EC 2.4.1.-
   galactosyl-glucosyl-inner core oligosaccharide lipid A + UDPglucose -> glucosyl-galactosyl-glucosyl-inner core oligosaccharide lipid A + H+ + UDP  (cytosol)

17. glucosyltransferase III (LPS core synthesis), EC 2.4.1.-
   glucosyl-galactosyl-glucosyl-inner core oligosaccharide lipid A + UDPglucose -> glucosyl-glucosyl-galactosyl-glucosyl-inner core oligosaccharide lipid A + H+ + UDP  (cytosol)

18. heptosyltransferase IV (LPS core synthesis), EC 2.4.1.56
   ADP-L-glycero-D-manno-heptose + glucosyl-glucosyl-galactosyl-glucosyl-inner core oligosaccharide lipid A -> ADP + core oligosaccharide lipid A + H+  (cytosol)

19. 3-deoxy-D-manno-octulosonic acid transferase, EC 2.4.99.12
   CMP-3-deoxy-D-manno-octulosonate + 2,3,23-Tetrakis(beta-hydroxymyristoyl)-D-glucosaminyl-1,6-beta-D-glucosamine 1,4-bisphosphate -> CMP + H+ + KDO-lipid IV(A)  (cytosol)

20. sedoheptulose 7-phosphate isomerase (reversible), EC 5.3.1.-
   Sedoheptulose 7-phosphate <-> D-Glycero-D-manno-heptose 7-phosphate  (cytosol)

21. D-glycero-D-manno-heptose 7-phosphate kinase, EC 2.7.1.167, 2.7.7.70
   ATP + D-Glycero-D-manno-heptose 7-phosphate -> ADP + D-Glycero-D-manno-heptose 1,7-bisphosphate + H+  (cytosol)

22. D-glycero-D-manno-heptose 1,7-bisphosphate phosphatase, EC 3.1.3.82, 3.1.3.83
   D-Glycero-D-manno-heptose 1,7-bisphosphate + H2O -> D-Glycero-D-manno-heptose 1-phosphate + phosphate  (cytosol)
   Genes: HMPREF0908_RS05835

23. D-glycero-D-manno-hepose 1-phosphate adenyltransferase, EC 2.7.1.167, 2.7.7.70
   ATP + D-Glycero-D-manno-heptose 1-phosphate + H+ -> ADP-D-glycero-D-manno-heptose + Diphosphate  (cytosol)

24. ADP-D-glycero-D-manno-heptose epimerase, EC 5.1.3.20
   ADP-D-glycero-D-manno-heptose -> ADP-L-glycero-D-manno-heptose  (cytosol)
   Genes: HMPREF0908_RS05840

25. dTDP-4-dehydrorhamnose reductase, reversible, EC 1.1.1.133
   dTDP-4-dehydro-6-deoxy-L-mannose(2-) + H+ + NADPH <-> dTDP-L-rhamnose + NADP+  (cytosol)
   Genes: HMPREF0908_RS04930

26. UDP-3-O-acetylglucosamine deacetylase, EC 3.5.1.108
   H2O + UDP-3-O-(3-hydroxytetradecanoyl)-N-acetylglucosamine -> Acetate + UDP-3-O-(3-hydroxytetradecanoyl)-D-glucosamine  (cytosol)
   Genes: HMPREF0908_RS04100

27. UDP-3-O-(3-hydroxymyristoyl)glucosamine acyltransferase, EC 2.3.1.191
   (R)-3-Hydroxytetradecanoyl-[acyl-carrier protein] + UDP-3-O-(3-hydroxytetradecanoyl)-D-glucosamine -> acyl carrier protein + H+ + UDP-2,3-bis(3-hydroxytetradecanoyl)glucosamine  (cytosol)
   Genes: HMPREF0908_RS08785

28. Lipid A disaccaride synthase, EC 2.4.1.182
   2,3-Bis(3-hydroxytetradecanoyl)-beta-D-glucosaminyl 1-phosphate + UDP-2,3-bis(3-hydroxytetradecanoyl)glucosamine -> H+ + Lipid A Disaccharide + UDP  (cytosol)
   Genes: HMPREF0908_RS04080

29. Tetraacyldisaccharide 4kinase, EC 2.7.1.130
   ATP + Lipid A Disaccharide -> ADP + H+ + 2,3,23-Tetrakis(beta-hydroxymyristoyl)-D-glucosaminyl-1,6-beta-D-glucosamine 1,4-bisphosphate  (cytosol)

30. UDP-sugar hydrolase, EC 3.6.1.45
   H2O + UDP-2,3-bis(3-hydroxytetradecanoyl)glucosamine -> 2 H+ + 2,3-Bis(3-hydroxytetradecanoyl)-beta-D-glucosaminyl 1-phosphate + UMP  (cytosol)